Glycolysis / Gluconeogenesis in synthetic bacterium JCVI-Syn3A
Subsystem of sm08_JCVI-syn3A (BeeAnka/EFMlrs), a genome-scale metabolic model of synthetic bacterium JCVI-Syn3A. It holds 10 reactions and 10 genes.
The model file names no subsystems; reactions are grouped by the subsystem or pathway that their identifiers have in BiGG, VMH, KEGG or MetaCyc, so a group may be only a fragment of its pathway.

reaction | equation | compartment | EC | gene rule | PMID
PGI: Glucose-6-phosphate isomerase | D-Glucose 6-phosphate => D-Fructose 6-phosphate | cytosol | 5.3.1.9 | MMSYN1_0445 | -
PFK: Phosphofructokinase | ATP + D-Fructose 6-phosphate => ADP + D-Fructose 1,6-bisphosphate + H+ | cytosol | 2.7.1.11 | MMSYN1_0220 | -
FBA: Fructose-bisphosphate aldolase | D-Fructose 1,6-bisphosphate => Dihydroxyacetone phosphate + Glyceraldehyde 3-phosphate | cytosol | 4.1.2.13 | MMSYN1_0131 | -
TPI: Triose-phosphate isomerase | Dihydroxyacetone phosphate => Glyceraldehyde 3-phosphate | cytosol | 5.3.1.1 | MMSYN1_0727 | -
GAPD: Glyceraldehyde-3-phosphate dehydrogenase | Glyceraldehyde 3-phosphate + NAD+ + Phosphate => 3-Phospho-D-glyceroyl phosphate + H+ + NADH | cytosol | 1.2.1.12, 1.2.1.59 | MMSYN1_0607 | -
PGK: Phosphoglycerate kinase | 3-Phospho-D-glyceroyl phosphate + ADP => 3-Phospho-D-glycerate + ATP | cytosol | 2.7.2.3 | MMSYN1_0606 | -
PGM: Phosphoglycerate mutase | 3-Phospho-D-glycerate => D-Glycerate 2-phosphate | cytosol | 5.4.2.1, 5.4.2.11, 5.4.2.12 | MMSYN1_0729 | -
ENO: Enolase | D-Glycerate 2-phosphate => H2O + Phosphoenolpyruvate | cytosol | 4.2.1.11 | MMSYN1_0213 | -
PYK: Pyruvate kinase | ADP + H+ + Phosphoenolpyruvate => ATP + Pyruvate | cytosol | 2.7.1.40 | MMSYN1_0221 | -
LDH_L: L-lactate dehydrogenase | H+ + NADH + Pyruvate => L-Lactate + NAD+ | cytosol | 1.1.1.27 | MMSYN1_0475 | -